# Acarbose and validamycin biosynthesis - Desulfoferula mesophila
KEGG pathway dmp00525
Organism: Desulfoferula mesophila (Prokaryotes > Bacteria > Thermodesulfobacteriota > Desulfoferula)
Genes are placed on KEGG's reference pathway by orthology. The organism may not use every step.
Class: Metabolism > Biosynthesis of other secondary metabolites

Reactions:
* D-Glucose 1-phosphate => dTDP-glucose. dTTP + D-Glucose 1-phosphate <=> Diphosphate + dTDP-glucose (R02328, EC 2.7.7.24). Catalysed by glucose-1-phosphate thymidylyltransferase: rfbA (FAK_29500).
* dTDP-glucose => dTDP-4-oxo-6-deoxy-D-glucose. dTDP-glucose <=> dTDP-4-oxo-6-deoxy-D-glucose + H2O (R06513, EC 4.2.1.46). Catalysed by dTDP-glucose 4,6-dehydratase: FAK_29490.
